MapMan bin: DNA damage response > mismatch repair (MMR) > MSH2-x mismatch repair heterodimer components > component MSH7
Species: Oryza sativa Japonica Group
Database: MapMan bin assignment (MapMan store resource 541)
Identifier: 14.7.1.4
Parent bin: DNA damage response > mismatch repair (MMR) > MSH2-x mismatch repair heterodimer components

Genes assigned to this bin (1):
- LOC4325353 (DNA mismatch repair protein MSH7)
